DNA replication in Desulfovibrio litoralis DSM 11393

Class: Genetic information processing. Proteins placed by automatic annotation (unreviewed entries).

Member: ribonucleoside-diphosphate reductase (EC 1.17.4.1). Genes: SAMN02745728_02081 (A0A1M7TIZ7)
  a 2'-deoxyribonucleoside 5'-diphosphate + [thioredoxin]-disulfide + H2O = a ribonucleoside 5'-diphosphate + [thioredoxin]-dithiol [RHEA:23252]
